2-deoxy-D-ribose 1-phosphate degradation in Brevibacillus invocatus

Class: Carbohydrate degradation. Proteins placed by automatic annotation (unreviewed entries).

Sub-pathway: D-glyceraldehyde 3-phosphate and acetaldehyde from 2-deoxy-alpha-D-ribose 1-phosphate
Step 2 of 2: deoxyribose-phosphate aldolase (EC 4.1.2.4). Genes: deoC (EDM52_01220, A0A3M8CM59)
  2-deoxy-D-ribose 5-phosphate = D-glyceraldehyde 3-phosphate + acetaldehyde [RHEA:12821]
